Organism: Rattus norvegicus

Receptors in cell-cell communication lists:
1. [this ligand]: listed by ConnectomeDB2025; inferred from the human pair; PMID 25171406

Ligand: Pcdhb2